Pyridoxal phosphate biosynthesis in Rhodopirellula baltica SH 1

Genome GCF_000196115.1 (Planctomycetota); 5 of 8 orthologous groups present.

- PdxB, 4-phosphoerythronate dehydrogenase (COG1052; EC 1.1.1.290): RB_RS13015 (WP_164921965.1, 344 aa), RB_RS18135 (WP_011122039.1, 332 aa)
  4-phospho-D-erythronate + NAD(+) = (R)-3-hydroxy-2-oxo-4-phosphooxybutanoate + NADH + H(+)
- dxs, Deoxyxylulose-5-phosphate synthase (COG1154; EC 2.2.1.7): RB_RS04190 (WP_007325559.1, 635 aa)
  D-glyceraldehyde 3-phosphate + pyruvate + H(+) = 1-deoxy-D-xylulose 5-phosphate + CO2
- pdxA, 4-hydroxy-L-threonine phosphate dehydrogenase PdxA (COG1995; EC 1.1.1.262): RB_RS16110 (WP_011121619.1, 351 aa)
  4-(phosphooxy)-L-threonine + NAD(+) = 3-amino-2-oxopropyl phosphate + CO2 + NADH
- pdxJ, Pyridoxine 5'-phosphate synthase PdxJ (COG0854; EC 2.6.99.2): RB_RS01125 (WP_164922652.1, 246 aa)
  3-amino-2-oxopropyl phosphate + 1-deoxy-D-xylulose 5-phosphate = pyridoxine 5'-phosphate + phosphate + 2 H2O + H(+)
- pdxH, Pyridoxine/pyridoxamine 5'-phosphate oxidase (COG0259; EC 1.4.3.5): RB_RS20565 (WP_011122568.1, 223 aa)
  (1) pyridoxamine 5'-phosphate + O2 + H2O = pyridoxal 5'-phosphate + H2O2 + NH4(+). (2) pyridoxine 5'-phosphate + O2 = pyridoxal 5'-phosphate + H2O2
Not found in this genome: pdxK (COG2240), SNZ1 (COG0214), SNZ2 (COG0311)
